One subsystem of EMBL GEMs Tetragenococcus solitarius NBRC 100494, a genome-scale metabolic model of Tetragenococcus solitarius NBRC 100494: 23 reactions and 12 genes.
The model file names no subsystems; reactions are grouped by the subsystem or pathway that their identifiers have in BiGG, VMH, KEGG or MetaCyc, so a group may be only a fragment of its pathway.

1. Chloride transport out via proton antiport (2:1) (periplasm)
   H+ [cytosol] + 2 Chloride [periplasm] => 2 Chloride [cytosol] + H+ [periplasm]
   Genes: WP_068706554.1

2. Cobalt (Co+2) ABC transporter (periplasm)
   ATP [cytosol] + Co2+ [cytosol] + H2O [cytosol] => ADP [cytosol] + H+ [cytosol] + Phosphate [cytosol] + Co2+ [periplasm]
   Genes: WP_068709697.1 or WP_083498269.1

3. Cobalt (Co+2) transport out via proton antiport (periplasm)
   Co2+ [cytosol] + H+ [periplasm] => H+ [cytosol] + Co2+ [periplasm]
   Genes: WP_068706875.1

4. Cuprous Oxidase (Cu+1), EC 1.16.3
   4 Cu+ + 4 H+ + O2 => 4 Cu2+ + 2 H2O  (periplasm)
   Genes: WP_068710714.1

5. Copper transport in via permease (no H+)
   Cu2+ [periplasm] => Cu2+ [cytosol]

6. Copper (Cu+2) ABC transporter (periplasm), EC 3.6.3.4
   ATP [cytosol] + Cu2+ [cytosol] + H2O [cytosol] => ADP [cytosol] + H+ [cytosol] + Phosphate [cytosol] + Cu2+ [periplasm]
   Genes: WP_068709697.1

7. Potassium transport in via proton symport (periplasm)
   H+ [periplasm] + Potassium [periplasm] => H+ [cytosol] + Potassium [cytosol]
   Genes: WP_068710268.1

8. Magnesium (Mg+2) ABC transporter (ubtake, periplasm), EC 3.6.3.2
   ATP [cytosol] + H2O [cytosol] + Magnesium [periplasm] => ADP [cytosol] + H+ [cytosol] + Magnesium [cytosol] + Phosphate [cytosol]
   Genes: WP_068706659.1 or WP_068707837.1 or WP_068708002.1

9. Manganese (Mn+2) transport out via proton antiport (periplasm)
   Mn2+ [cytosol] + H+ [periplasm] => H+ [cytosol] + Mn2+ [periplasm]
   Genes: WP_068706875.1

10. Ammonia reversible transport (periplasm)
   Ammonium [periplasm] <=> Ammonium [cytosol]
   Genes: none (spontaneous)

11. Nitrite transport in via proton symport, reversible (periplasm)
   H+ [periplasm] + Nitrite [periplasm] <=> H+ [cytosol] + Nitrite [cytosol]

12. O2 transport via diffusion (periplasm)
   O2 [periplasm] <=> O2 [cytosol]
   Genes: none (spontaneous)

13. Phosphate reversible transport via symport (periplasm)
   H+ [periplasm] + Phosphate [periplasm] <=> H+ [cytosol] + Phosphate [cytosol]
   Genes: WP_068710663.1

14. Cadmium (Cd+2) ABC transporter (periplasm), EC 3.6.3.46
   ATP [cytosol] + Cadmium [cytosol] + H2O [cytosol] => ADP [cytosol] + H+ [cytosol] + Phosphate [cytosol] + Cadmium [periplasm]
   Genes: WP_068709697.1

15. Cadmium (+2) transport in via permease (no H+)
   Cadmium [periplasm] => Cadmium [cytosol]

16. Cadmium (Cd+2) transport out via proton antiport (periplasm)
   Cadmium [cytosol] + H+ [periplasm] => H+ [cytosol] + Cadmium [periplasm]
   Genes: WP_068706875.1

17. Iron (II) transport via ABC system (periplasm)
   ATP [cytosol] + H2O [cytosol] + Fe2+ [periplasm] => ADP [cytosol] + Fe2+ [cytosol] + H+ [cytosol] + Phosphate [cytosol]
   Genes: WP_068708866.1 or WP_068709398.1

18. Iron (Fe+2) transport out via proton antiport (periplasm)
   Fe2+ [cytosol] + H+ [periplasm] => H+ [cytosol] + Fe2+ [periplasm]
   Genes: WP_068706875.1

19. Ferroxidase, EC 1.16.3.1
   4 Fe2+ + 4 H+ + O2 => 4 Fe3+ + 2 H2O  (periplasm)
   Genes: WP_068710714.1

20. Iron (III) transport via ABC system (periplasm to cytoplasm), EC 3.6.3.30
   ATP [cytosol] + H2O [cytosol] + Fe3+ [periplasm] => ADP [cytosol] + Fe3+ [cytosol] + H+ [cytosol] + Phosphate [cytosol]

21. Nickle (Ni+2) ABC transporter (periplasm), EC 3.6.3.24
   ATP [cytosol] + H2O [cytosol] + Nickel [cytosol] => ADP [cytosol] + H+ [cytosol] + Phosphate [cytosol] + Nickel [periplasm]
   Genes: WP_068709697.1

22. Nickel transport via ABC system (uptake, periplasm), EC 3.6.3.24
   ATP [cytosol] + H2O [cytosol] + Nickel [periplasm] => ADP [cytosol] + H+ [cytosol] + Nickel [cytosol] + Phosphate [cytosol]
   Genes: WP_068706659.1

23. Nickle (Ni+2) transport out via proton antiport (periplasm)
   Nickel [cytosol] + H+ [periplasm] => H+ [cytosol] + Nickel [periplasm]
   Genes: WP_068706875.1

Genes: WP_068709697.1, WP_068706875.1, WP_068706554.1, WP_083498269.1, WP_068710714.1, WP_068708866.1, WP_068709398.1, WP_068710268.1, WP_068706659.1, WP_068707837.1, WP_068708002.1, WP_068710663.1

Subsystem: Inorganic Ion Transport and Metabolism